Phospholipid metabolism in Nocardioides luti

Class: Lipid metabolism. Proteins placed by automatic annotation (unreviewed entries).

Other members. Genes: H5V45_00300 (A0A7X0RCH0), pgsA (H5V45_19910, A0A7X0VCK7)
